Pathway: Base excision repair - Dechloromonas denitrificans
KEGG pathway dden03410
Organism: Dechloromonas denitrificans (Prokaryotes > Bacteria > Betaproteobacteria > Dechloromonas)
Projected from a reference pathway through KEGG orthologs, so not all of it need apply to this organism.
Class: Genetic Information Processing > Replication and repair

Genes:
nth (KI615_13525): endonuclease III [K10773; EC 3.2.2.-, 4.2.99.18]
mutY (KI615_00345): A/G-specific adenine glycosylase [K03575; EC 3.2.2.31]
mutM (KI615_02940): bifunctional DNA-formamidopyrimidine glycosylase/DNA-(apurinic or apyrimidinic site) lyase [K10563; EC 3.2.2.23, 4.2.99.18]
KI615_14270: 3-methyladenine DNA glycosylase 2 [K01247; EC 3.2.2.21]
KI615_17080: DNA-3-methyladenine glycosylase I [K01246; EC 3.2.2.20]
KI615_11695: uracil-DNA glycosylase [K21929; EC 3.2.2.27]
KI615_12000: uracil-DNA glycosylase [K21929; EC 3.2.2.27]
xth (KI615_00580): exodeoxyribonuclease III [K01142; EC 3.1.11.2]
xth (KI615_19310): exodeoxyribonuclease III [K01142; EC 3.1.11.2]
polA (KI615_00770): DNA polymerase I [K02335; EC 2.7.7.7]
recJ (KI615_07130): single-stranded-DNA-specific exonuclease RecJ [K07462; EC 3.1.-.-]
ligA (KI615_14495): NAD-dependent DNA ligase LigA [K01972; EC 6.5.1.2]
